Protein biosynthesis > mRNA quality control > NMD Nonsense-Mediated Decay > co-effector protein (UPF3)
Olea europaea, MapMan bin assignment (PLAZA 5.0)

Identifier: 17.3.2.5
Parent bin: Protein biosynthesis > mRNA quality control > NMD Nonsense-Mediated Decay

Genes assigned to this bin (3):
- Oeu045913.1
- Oeu043625.3
- Oeu056804.1
